A KEGG organism pathway
Organism: Macaca nemestrina (pig-tailed macaque) (Eukaryotes > Animals > Mammals > Primates)
The steps and any description are KEGG's general ones. This genome's genes are matched to them by orthology.

Interactions and regulation (reference wiring, genes placed by orthology)
- Triiodothyronine activates the complex of ITGB3 + ITGAV.
- The complex of ITGB3 + ITGAV indirectly activates PLCB3 group (PLCB3, PLCB4, PLCB1, PLCB2, PLCD3, PLCD1, PLCD4, PLCE1, PLCG1, PLCG2, PLCZ1) and HRAS/KRAS/NRAS.
- HRAS/KRAS/NRAS activates RAF1.
- RAF1 activates MAP2K1/MAP2K2 by phosphorylation.
- MAP2K1/MAP2K2 activates MAPK1/MAPK3 by phosphorylation.
- MAPK1/MAPK3 activates STAT1, TP53, ESR1 and THRB by phosphorylation.
- MAPK1/MAPK3 activates ATP1A1 group (ATP1A1, ATP1A3, ATP1A2, ATP1A4, ATP1B4, ATP1B3, ATP1B2, ATP1B1, FXYD2).
- PLCB3 group activates D-myo-Inositol 1,4,5-trisphosphate and Diacylglycerol.
- Diacylglycerol activates PRKCA/PRKCB/PRKCG.
- PRKCA/PRKCB/PRKCG indirectly activates MAPK1/MAPK3.
- PRKCA/PRKCB/PRKCG activates SLC9A1 by phosphorylation.
- 3',5'-Cyclic AMP activates PRKACB/PRKACG/PRKACA.
- PRKACB/PRKACG/PRKACA activates MAP2K1/MAP2K2.
- The complex of NCOR1 + SIN3A + HDAC1/HDAC2/HDAC3 binds the complex of THRA/THRB + RXRA/RXRB/RXRG.
- Triiodothyronine binds THRA/THRB.
- Thyroxine activates the complex of ITGB3 + ITGAV.
- Calcium cation activates PRKCA/PRKCB/PRKCG.
- The complex of KAT2A/KAT2B + NCOA1/NCOA2/NCOA3 + EP300/CREBBP binds the complex of THRA/THRB + RXRA/RXRB/RXRG.
- The complex of MED4 group (MED4, MED12L, MED12, MED13, MED13L, MED14, MED16, MED17, MED24, MED27, MED30, 105498354 [MED24]) + MED1 + MED4 group binds the complex of THRA/THRB + RXRA/RXRB/RXRG.
- Triiodothyronine activates the complex of ITGB3 + ITGAV.
- The complex of ITGB3 + ITGAV activates SRC.
- SRC activates PIK3CB group (PIK3CB, PIK3CD, PIK3CA, PIK3R1, PIK3R2, PIK3R3) by phosphorylation.
- PIK3CB group indirectly activates ATP1A1 group.
- PIK3CB group activates Phosphatidylinositol-3,4,5-trisphosphate.
- PIK3CB group activates THRA.
- PIK3CB group indirectly induces expression of RCAN2 and HIF1A.
- Phosphatidylinositol-3,4,5-trisphosphate activates AKT3/AKT1/AKT2.
- AKT3/AKT1/AKT2 activates MDM2, TBC1D4 and PFKFB2 by phosphorylation.
- AKT3/AKT1/AKT2 inhibits GSK3B, TSC2, BAD, FOXO1 and CASP9 by phosphorylation.
- TSC2 inhibits RHEB.
- RHEB activates MTOR.
- GSK3B inhibits CTNNB1 by phosphorylation.
- MDM2 inhibits TP53.
- HIF1A induces expression of SLC2A1 and PFKL/PFKP/PFKM.
- THRB induces expression of CCND1, GATA4, RCAN1, HIF1A, MYC, MYH7/105499597 [MYH6_7], ATP2A3/ATP2A1/ATP2A2, PLN, WNT4 and CTNNB1.
- Triiodothyronine binds THRB and THRA.
- THRB activates PIK3CB group.
- PDPK1 activates AKT3/AKT1/AKT2.
- THRA induces expression of MYH7/105499597 [MYH6_7], ATP2A3/ATP2A1/ATP2A2, PLN, WNT4, CTNNB1, NOTCH1 group (NOTCH1, NOTCH2, NOTCH3, NOTCH4) and BMP4.
- Thyroxine binds THRA.
- THRA activates ACTG1/ACTB/105474784 [ACTB_G1].

Genes
- WNT4 (105494399): protein Wnt-4 isoform X2 [K00408]
- PFKL (105472537): ATP-dependent 6-phosphofructokinase, liver type [K00850; EC 2.7.1.11]
- PFKP (105490824): ATP-dependent 6-phosphofructokinase, platelet type [K00850; EC 2.7.1.11]
- PFKM (105492929): ATP-dependent 6-phosphofructokinase, muscle type isoform X1 [K00850; EC 2.7.1.11]
- PIK3CB (105469947): phosphatidylinositol 4,5-bisphosphate 3-kinase catalytic subunit beta isoform isoform X1 [K00922; EC 2.7.1.153]
- PIK3CD (105478978): phosphatidylinositol 4,5-bisphosphate 3-kinase catalytic subunit delta isoform isoform X1 [K00922; EC 2.7.1.153]
- PIK3CA (105489973): phosphatidylinositol 4,5-bisphosphate 3-kinase catalytic subunit alpha isoform [K00922; EC 2.7.1.153]
- PLCG1 (105496357): 1-phosphatidylinositol 4,5-bisphosphate phosphodiesterase gamma-1 isoform X1 [K01116; EC 3.1.4.11]
- FXYD2 (105476427): sodium/potassium-transporting ATPase subunit gamma isoform X1 [K01538]
- ATP1A1 (105479125): sodium/potassium-transporting ATPase subunit alpha-1 isoform X1 [K01539; EC 7.2.2.13]
- ATP1A3 (105495619): sodium/potassium-transporting ATPase subunit alpha-3 [K01539; EC 7.2.2.13]
- ATP1A2 (105498164): sodium/potassium-transporting ATPase subunit alpha-2 [K01539; EC 7.2.2.13]
- ATP1A4 (105498166): sodium/potassium-transporting ATPase subunit alpha-4 [K01539; EC 7.2.2.13]
- ATP1B4 (105468413): protein ATP1B4 isoform X1 [K01540]
- ATP1B3 (105469989): sodium/potassium-transporting ATPase subunit beta-3 isoform X1 [K01540]
- ATP1B2 (105473682): sodium/potassium-transporting ATPase subunit beta-2 [K01540]
- ATP1B1 (105493025): sodium/potassium-transporting ATPase subunit beta-1 [K01540]
- DIO1 (105495089): type I iodothyronine deiodinase [K01562; EC 1.21.99.4]
- CTNNB1 (105480261): catenin beta-1 isoform X1 [K02105]
- BAD (105469512): bcl2-associated agonist of cell death [K02158]
- NOTCH1 (105471936): Notch 1 [K02599]
- PIK3R1 (105475205): phosphatidylinositol 3-kinase regulatory subunit alpha isoform X1 [K02649]
- PIK3R2 (105488082): LOW QUALITY PROTEIN: phosphatidylinositol 3-kinase regulatory subunit beta [K02649]
- PIK3R3 (105494953): LOW QUALITY PROTEIN: phosphatidylinositol 3-kinase regulatory subunit gamma [K02649]
- PRKCA (105469029): protein kinase C alpha type isoform X1 [K02677; EC 2.7.11.13]
- HRAS (105494134): GTPase HRas isoform X1 [K02833]
- GSK3B (105470323): glycogen synthase kinase-3 beta isoform X1 [K03083; EC 2.7.11.26]
- PRKACB (105482741): cAMP-dependent protein kinase catalytic subunit beta isoform X1 [K04345; EC 2.7.11.11]
- PRKACG (105491778): cAMP-dependent protein kinase catalytic subunit gamma [K04345; EC 2.7.11.11]
- PRKACA (105498103): cAMP-dependent protein kinase catalytic subunit alpha isoform X1 [K04345; EC 2.7.11.11]
- RAF1 (105477727): RAF proto-oncogene serine/threonine-protein kinase isoform X1 [K04366; EC 2.7.11.1]
- MAP2K1 (105488275): dual specificity mitogen-activated protein kinase kinase 1 [K04368; EC 2.7.12.2]
- MAP2K2 (105485357): dual specificity mitogen-activated protein kinase kinase 2 isoform X1 [K04369; EC 2.7.12.2]
- MAPK1 (105480656): LOW QUALITY PROTEIN: mitogen-activated protein kinase 1 [K04371; EC 2.7.11.24]
- MAPK3 (105482882): mitogen-activated protein kinase 3 [K04371; EC 2.7.11.24]
- MYC (105492792): myc proto-oncogene protein isoform X1 [K04377]
- CASP9 (105473212): caspase-9 [K04399; EC 3.4.22.62]
- TP53 (105473688): cellular tumor antigen p53 [K04451]
- AKT3 (105474669): RAC-gamma serine/threonine-protein kinase isoform X1 [K04456; EC 2.7.11.1]
- AKT1 (105489842): RAC-alpha serine/threonine-protein kinase [K04456; EC 2.7.11.1]
- AKT2 (105495343): RAC-beta serine/threonine-protein kinase isoform X1 [K04456; EC 2.7.11.1]
- EP300 (105464388): histone acetyltransferase p300 [K04498; EC 2.3.1.48]
- CREBBP (105467854): CREB-binding protein isoform X1 [K04498; EC 2.3.1.48]
- CCND1 (105469727): G1/S-specific cyclin-D1 [K04503]
- NCOR1 (105491091): nuclear receptor corepressor 1 isoform X1 [K04650]
- BMP4 (105481800): bone morphogenetic protein 4 isoform X1 [K04662]
- THRA (105472421): thyroid hormone receptor alpha [K05547]
- ACTG1 (105469296): actin, cytoplasmic 2 [K05692]
- 105474784: LOW QUALITY PROTEIN: actin-like [K05692]
- ACTB (105497365): actin, cytoplasmic 1 [K05692]
- SRC (105496309): proto-oncogene tyrosine-protein kinase Src isoform X1 [K05704; EC 2.7.10.2]
- SLC9A1 (105494527): LOW QUALITY PROTEIN: sodium/hydrogen exchanger 1 [K05742]
- PLN (105465501): cardiac phospholamban [K05852]
- ATP2A3 (105472072): sarcoplasmic/endoplasmic reticulum calcium ATPase 3 isoform X1 [K05853; EC 7.2.2.10]
- ATP2A1 (105482864): LOW QUALITY PROTEIN: sarcoplasmic/endoplasmic reticulum calcium ATPase 1 [K05853; EC 7.2.2.10]
- ATP2A2 (105493427): sarcoplasmic/endoplasmic reticulum calcium ATPase 2 isoform X1 [K05853; EC 7.2.2.10]
- PLCD3 (105469605): LOW QUALITY PROTEIN: 1-phosphatidylinositol 4,5-bisphosphate phosphodiesterase delta-3 [K05857; EC 3.1.4.11]
- PLCD1 (105480192): 1-phosphatidylinositol 4,5-bisphosphate phosphodiesterase delta-1 [K05857; EC 3.1.4.11]
- PLCD4 (105481224): LOW QUALITY PROTEIN: 1-phosphatidylinositol 4,5-bisphosphate phosphodiesterase delta-4 [K05857; EC 3.1.4.11]
- PLCB3 (105469511): 1-phosphatidylinositol 4,5-bisphosphate phosphodiesterase beta-3 [K05858; EC 3.1.4.11]
- PLCB4 (105481530): 1-phosphatidylinositol 4,5-bisphosphate phosphodiesterase beta-4 isoform X1 [K05858; EC 3.1.4.11]
- PLCB1 (105481533): 1-phosphatidylinositol 4,5-bisphosphate phosphodiesterase beta-1 isoform X1 [K05858; EC 3.1.4.11]
- PLCB2 (105492354): 1-phosphatidylinositol 4,5-bisphosphate phosphodiesterase beta-2 isoform X1 [K05858; EC 3.1.4.11]
- PLCG2 (105491204): 1-phosphatidylinositol 4,5-bisphosphate phosphodiesterase gamma-2 isoform X1 [K05859; EC 3.1.4.11]
- PLCE1 (105480004): LOW QUALITY PROTEIN: 1-phosphatidylinositol 4,5-bisphosphate phosphodiesterase epsilon-1 [K05860; EC 3.1.4.11]
- PLCZ1 (105481365): 1-phosphatidylinositol 4,5-bisphosphate phosphodiesterase zeta-1 isoform X1 [K05861; EC 3.1.4.11]
- KAT2A (105472132): histone acetyltransferase KAT2A [K06062; EC 2.3.1.48]
- KAT2B (105488963): histone acetyltransferase KAT2B [K06062; EC 2.3.1.48]
- HDAC1 (105494637): histone deacetylase 1 isoform X1 [K06067; EC 3.5.1.98]
- HDAC2 (105499715): histone deacetylase 2 [K06067; EC 3.5.1.98]
- PDPK1 (105485792): 3-phosphoinositide-dependent protein kinase 1 isoform X3 [K06276; EC 2.7.11.1]
- ITGAV (105468297): LOW QUALITY PROTEIN: integrin alpha-V [K06487]
- ITGB3 (105483061): integrin beta-3 [K06493]
- MDM2 (105473404): E3 ubiquitin-protein ligase Mdm2 isoform X1 [K06643; EC 2.3.2.27]
- FOXO1 (105491751): forkhead box protein O1 [K07201]
- MTOR (105473151): LOW QUALITY PROTEIN: serine/threonine-protein kinase mTOR [K07203; EC 2.7.11.1]
- TSC2 (105485816): tuberin isoform X13 [K07207]
- RHEB (105474923): GTP-binding protein Rheb [K07208]
- SLC2A1 (105494864): solute carrier family 2, facilitated glucose transporter member 1 [K07299]
- DIO3 (105467397): thyroxine 5-deiodinase [K07754; EC 1.21.99.3]
- KRAS (105492133): GTPase KRas isoform X1 [K07827]
- NRAS (105479146): GTPase NRas [K07828]
- SLC16A10 (105492084): monocarboxylate transporter 10 [K08187]
- SLC16A2 (105496940): monocarboxylate transporter 8 [K08231]
- HIF1A (105473669): hypoxia-inducible factor 1 alpha [K08268]
- THRB (105488927): thyroid hormone receptor beta [K08362]
- RXRA (105471885): retinoic acid receptor RXR-alpha isoform X1 [K08524]
- RXRB (105474442): retinoic acid receptor RXR-beta isoform X1 [K08525]
- RXRG (105492958): retinoic acid receptor RXR-gamma isoform X1 [K08526]
- ESR1 (105489041): estrogen receptor alpha [K08550]
- SLCO1C1 (105481248): solute carrier organic anion transporter family member 1C1 isoform X1 [K08747]
- NCOA1 (105479814): nuclear receptor coactivator 1 isoform X1 [K09101; EC 2.3.1.48]
- GATA4 (105491184): transcription factor GATA-4 isoform X1 [K09183]
- STAT1 (105468204): signal transducer and activator of transcription 1-alpha/beta [K11220]
- NCOA2 (105483602): nuclear receptor coactivator 2 isoform X1 [K11255]
- NCOA3 (105496496): nuclear receptor coactivator 3 isoform X1 [K11256; EC 2.3.1.48]
- HDAC3 (105466979): histone deacetylase 3 isoform X3 [K11404; EC 3.5.1.98]
- SIN3A (105490991): paired amphipathic helix protein Sin3a [K11644]
- MED17 (105484347): mediator of RNA polymerase II transcription subunit 17 [K15133]
- MED30 (105468543): mediator of RNA polymerase II transcription subunit 30 [K15143]
- MED1 (105472423): mediator of RNA polymerase II transcription subunit 1 [K15144]
- MED4 (105490686): mediator of RNA polymerase II transcription subunit 4 [K15146]
- MED14 (105500003): mediator of RNA polymerase II transcription subunit 14 [K15156]
- MED16 (105486406): mediator of RNA polymerase II transcription subunit 16 [K15159]
- MED12L (105463701): mediator of RNA polymerase II transcription subunit 12 [K15162]
- MED12 (105476652): mediator of RNA polymerase II transcription subunit 12 [K15162]
- MED13 (105476916): mediator of RNA polymerase II transcription subunit 13 [K15164]
- MED13L (105495270): mediator of RNA polymerase II transcription subunit 13 [K15164]
- MED24 (105472230): mediator of RNA polymerase II transcription subunit 24 [K15167]
- 105498354: mediator of RNA polymerase II transcription subunit 24 [K15167]
- MED27 (105464057): mediator of RNA polymerase II transcription subunit 27 [K15170]
- MYH7 (105499596): myosin-7 [K17751]
- 105499597: myosin-6 [K17751]
- RCAN1 (105472679): calcipressin-1 isoform X1 [K17901]
- TBC1D4 (105481744): TBC1 domain family member 4 isoform X1 [K17902]
- RCAN2 (105490925): calcipressin-2 [K17903]
- DIO2 (105495819): type II iodothyronine deiodinase isoform X1 [K17904; EC 1.21.99.4]
- PFKFB2 (105484866): 6-phosphofructo-2-kinase/fructose-2, 6-bisphosphatase 2 isoform X1 [K19029; EC 2.7.1.105, 3.1.3.46]
- PRKCB (105485029): protein kinase C beta type isoform X1 [K19662; EC 2.7.11.13]
- PRKCG (105497021): protein kinase C gamma type [K19663; EC 2.7.11.13]
- NOTCH2 (105479059): Notch 2 [K20994]
- NOTCH3 (105495784): Notch 3 [K20995]
- NOTCH4 (105497580): Notch 4 [K20996]

Name of this pathway: Thyroid hormone signaling pathway - Macaca nemestrina (pig-tailed macaque)
KEGG pathway mni04919
Class: Organismal Systems > Endocrine system
